Organism: Amantichitinum ursilacus. Proteins placed by automatic annotation (unreviewed entries).

Sub-pathway: dimethylallyl diphosphate from (2E)-4-hydroxy-3-methylbutenyl diphosphate
Step 1 of 1: 4-hydroxy-3-methylbut-2-enyl diphosphate reductase (EC 1.17.7.4). Genes: ispH (WG78_00505, A0A0N0XMH1)
  isopentenyl diphosphate + 2 oxidized [2Fe-2S]-[ferredoxin] + H2O = (2E)-4-hydroxy-3-methylbut-2-enyl diphosphate + 2 reduced [2Fe-2S]-[ferredoxin] + 2 H(+) [RHEA:24488]
  dimethylallyl diphosphate + 2 oxidized [2Fe-2S]-[ferredoxin] + H2O = (2E)-4-hydroxy-3-methylbut-2-enyl diphosphate + 2 reduced [2Fe-2S]-[ferredoxin] + 2 H(+) [RHEA:24825]

Pathway: dimethylallyl diphosphate biosynthesis (isoprenoid biosynthesis) in Amantichitinum ursilacus.
